Organism: Trichoderma harzianum CBS 226.95. Proteins placed by automatic annotation (unreviewed entries).

Sub-pathway: 2-hydroxy-3-oxobutyl phosphate from D-ribulose 5-phosphate
Step 1 of 1: 3,4-dihydroxy-2-butanone-4-phosphate synthase (EC 4.1.99.12). Genes: M431DRAFT_114391 (A0A2T4AFR7)
  D-ribulose 5-phosphate = (2S)-2-hydroxy-3-oxobutyl phosphate + formate + H(+) [RHEA:18457]

Sub-pathway: riboflavin from 2-hydroxy-3-oxobutyl phosphate and 5-amino-6-(D-ribitylamino)uracil
Step 1 of 2: 6,7-dimethyl-8-ribityllumazine synthase (EC 2.5.1.78). Genes: M431DRAFT_505020 (A0A2T4AK53)
  (2S)-2-hydroxy-3-oxobutyl phosphate + 5-amino-6-(D-ribitylamino)uracil = 6,7-dimethyl-8-(1-D-ribityl)lumazine + phosphate + 2 H2O + H(+) [RHEA:26152]

Pathway: riboflavin biosynthesis (cofactor biosynthesis) in Trichoderma harzianum CBS 226.95.
